Organism: Galdieria sulphuraria
Source: MapMan bin assignment (Mercator4 X4, Ensembl Plants 39)

POP1 component (1):
- Gasu_00210 (ribonuclease P)

RPP30/POP2 component (1):
Gasu_26300

RPP29/POP4 component (1):
Gasu_02010

RPP25/POP6 | RPP20/POP7 component (1):
Gasu_49780

RPP21 component (1):
Gasu_18780

RPP40 component (1):
Gasu_33740

MapMan bin: RNA processing > ribonuclease activities > RNase P ribonuclease activities > RNA-dependent RNase P complex
Identifier: 16.5.1.2
Parent bin: RNA processing > ribonuclease activities > RNase P ribonuclease activities
Child terms with annotated genes: RNA processing > ribonuclease activities > RNase P ribonuclease activities > RNA-dependent RNase P complex > POP1 component (1); RNA processing > ribonuclease activities > RNase P ribonuclease activities > RNA-dependent RNase P complex > RPP30/POP2 component (1); RNA processing > ribonuclease activities > RNase P ribonuclease activities > RNA-dependent RNase P complex > RPP29/POP4 component (1); RNA processing > ribonuclease activities > RNase P ribonuclease activities > RNA-dependent RNase P complex > RPP25/POP6 | RPP20/POP7 component (1); RNA processing > ribonuclease activities > RNase P ribonuclease activities > RNA-dependent RNase P complex > RPP21 component (1); RNA processing > ribonuclease activities > RNase P ribonuclease activities > RNA-dependent RNase P complex > RPP40 component (1)
